Organism: Absidia repens. Proteins placed by automatic annotation (unreviewed entries).

Member: aldose 1-epimerase (EC 5.1.3.3). Genes: BCR42DRAFT_402494 (A0A1X2IY35)
  alpha-D-glucose = beta-D-glucose [RHEA:10264]

Pathway: hexose metabolism (carbohydrate metabolism) in Absidia repens.
